GMP biosynthesis in Alteromonas hispanica

Class: Purine metabolism. Proteins placed by automatic annotation (unreviewed entries).

Sub-pathway: GMP from XMP (L-Gln route)
Step 1 of 1: GMP synthase (glutamine-hydrolyzing) (EC 6.3.5.2). Genes: guaA (GTW09_08380, A0A6L9MTH7)
  XMP + L-glutamine + ATP + H2O = GMP + L-glutamate + AMP + diphosphate + 2 H(+) [RHEA:11680]
